# Inositol phosphate metabolism - Kwoniella shivajii
KEGG pathway ksh00562
Organism: Kwoniella shivajii (Eukaryotes > Fungi > Basidiomycetes > Tremellomycetes)
The steps and any description are KEGG's general ones. This genome's genes are matched to them by orthology.
Class: Metabolism > Carbohydrate metabolism

Inositol phosphate metabolism, PI=> PIP2 => Ins(1,4,5)P3 => Ins(1,3,4,5)P4 (module M00130, partly present)
1. 1-Phosphatidyl-D-myo-inositol => 1-Phosphatidyl-1D-myo-inositol 4-phosphate. ATP + 1-Phosphatidyl-D-myo-inositol <=> ADP + 1-Phosphatidyl-1D-myo-inositol 4-phosphate (R03361, EC 2.7.1.67). Catalysed by phosphatidylinositol 4-kinase A: IL334_007194 (87959324); phosphatidylinositol 4-kinase B: IL334_005669 (87957799).
2. 1-Phosphatidyl-1D-myo-inositol 4-phosphate => 1-Phosphatidyl-D-myo-inositol 4,5-bisphosphate. ATP + 1-Phosphatidyl-1D-myo-inositol 4-phosphate <=> ADP + 1-Phosphatidyl-D-myo-inositol 4,5-bisphosphate (R03469, EC 2.7.1.68). Catalysed by 1-phosphatidylinositol-4-phosphate 5-kinase: IL334_000228 (87952359).
3. 1-Phosphatidyl-D-myo-inositol 4,5-bisphosphate => D-myo-Inositol 1,4,5-trisphosphate. 1-Phosphatidyl-D-myo-inositol 4,5-bisphosphate + H2O <=> D-myo-Inositol 1,4,5-trisphosphate + 1,2-Diacyl-sn-glycerol (R03435, EC 3.1.4.11). Catalysed by phosphatidylinositol phospholipase C, delta: IL334_001029 (87953160).
4. D-myo-Inositol 1,4,5-trisphosphate => 1D-myo-Inositol 1,3,4,5-tetrakisphosphate. Reaction R03433. No gene is listed for this step.

Further reactions
  1D-myo-Inositol 3-phosphate => myo-Inositol. 1D-myo-Inositol 3-phosphate + H2O <=> myo-Inositol + Orthophosphate (R01187, EC 3.1.3.25). Catalysed by myo-inositol-1(or 4)-monophosphatase: IL334_006672 (87958802), IL334_007752 (87959882).
  1D-myo-Inositol 1,3,4,6-tetrakisphosphate => 1D-myo-Inositol 1,3,4,5,6-pentakisphosphate. ATP + 1D-myo-Inositol 1,3,4,6-tetrakisphosphate <=> ADP + 1D-myo-Inositol 1,3,4,5,6-pentakisphosphate (R03478, EC 2.7.1.140). Catalysed by inositol-polyphosphate multikinase: IL334_005794 (87957924).
  1-Phosphatidyl-D-myo-inositol => Inositol 1-phosphate. 1-Phosphatidyl-D-myo-inositol + H2O <=> Inositol 1-phosphate + 1,2-Diacyl-sn-glycerol (R03332, EC 3.1.4.11, 4.6.1.13). Catalysed by 1-phosphatidylinositol phosphodiesterase: IL334_000876 (87953007), IL334_005790 (87957920); phosphatidylinositol phospholipase C, delta: IL334_001029.
  Inositol 1-phosphate => myo-Inositol. Inositol 1-phosphate + H2O <=> myo-Inositol + Orthophosphate (R01185, EC 3.1.3.25). Catalysed by myo-inositol-1(or 4)-monophosphatase: IL334_006672, IL334_007752.
  myo-Inositol <=> 2,4,6/3,5-Pentahydroxycyclohexanone. myo-Inositol + NAD+ <=> 2,4,6/3,5-Pentahydroxycyclohexanone + NADH + H+ (R01183, EC 1.1.1.18). Catalysed by myo-inositol 2-dehydrogenase / D-chiro-inositol 1-dehydrogenase: IL334_002247 (87954378), IL334_002996 (87955127).
  3-Oxopropanoate => Acetyl-CoA. 3-Oxopropanoate + CoA + NAD+ <=> Acetyl-CoA + CO2 + NADH + H+ (R00705, EC 1.2.1.18, 1.2.1.27). Catalysed by malonate-semialdehyde dehydrogenase (acetylating) / methylmalonate-semialdehyde dehydrogenase: IL334_007146 (87959276).
  3-Oxopropanoate => Acetyl-CoA. 3-Oxopropanoate + CoA + NADP+ <=> Acetyl-CoA + CO2 + NADPH + H+ (R00706, EC 1.2.1.18). Catalysed by malonate-semialdehyde dehydrogenase (acetylating) / methylmalonate-semialdehyde dehydrogenase: IL334_007146.
  Glycerone phosphate => D-Glyceraldehyde 3-phosphate. D-Glyceraldehyde 3-phosphate <=> Glycerone phosphate (R01015, EC 5.3.1.1). Catalysed by triosephosphate isomerase (TIM): IL334_005223 (87957354).
  myo-Inositol => D-Glucuronate. myo-Inositol + Oxygen <=> D-Glucuronate + H2O (R01184, EC 1.13.99.1). Catalysed by inositol oxygenase: IL334_005134 (87957265), IL334_005838 (87957968).
  myo-Inositol => 1-Phosphatidyl-D-myo-inositol. CDP-diacylglycerol + myo-Inositol <=> CMP + 1-Phosphatidyl-D-myo-inositol (R01802, EC 2.7.8.11). Catalysed by CDP-diacylglycerol--inositol 3-phosphatidyltransferase: IL334_000852 (87952983).
  1-Phosphatidyl-D-myo-inositol => 1-Phosphatidyl-1D-myo-inositol 3-phosphate. ATP + 1-Phosphatidyl-D-myo-inositol <=> ADP + 1-Phosphatidyl-1D-myo-inositol 3-phosphate (R03362, EC 2.7.1.137). Catalysed by phosphatidylinositol 3-kinase: IL334_004106 (87956237).
  1-Phosphatidyl-1D-myo-inositol 3-phosphate => 1-Phosphatidyl-D-myo-inositol. 1-Phosphatidyl-1D-myo-inositol 3-phosphate + H2O <=> 1-Phosphatidyl-D-myo-inositol + Orthophosphate (R03363, EC 3.1.3.67). Catalysed by phosphatidylinositol-3,4,5-trisphosphate 3-phosphatase and dual-specificity protein phosphatase PTEN: IL334_001501 (87953632).
  Phosphatidylinositol-3,4,5-trisphosphate => 1-Phosphatidyl-D-myo-inositol 4,5-bisphosphate. Phosphatidylinositol-3,4,5-trisphosphate + H2O <=> 1-Phosphatidyl-D-myo-inositol 4,5-bisphosphate + Orthophosphate (R04513, EC 3.1.3.67). Catalysed by phosphatidylinositol-3,4,5-trisphosphate 3-phosphatase and dual-specificity protein phosphatase PTEN: IL334_001501.
  1-Phosphatidyl-D-myo-inositol 4,5-bisphosphate => 1-Phosphatidyl-1D-myo-inositol 4-phosphate. 1-Phosphatidyl-D-myo-inositol 4,5-bisphosphate + H2O <=> 1-Phosphatidyl-1D-myo-inositol 4-phosphate + Orthophosphate (R04404, EC 3.1.3.36). Catalysed by inositol polyphosphate 5-phosphatase INPP5B/F: IL334_000395 (87952526); synaptojanin: IL334_002684 (87954815).
  1-Phosphatidyl-1D-myo-inositol 3-phosphate => 1-Phosphatidyl-1D-myo-inositol 3,5-bisphosphate. ATP + 1-Phosphatidyl-1D-myo-inositol 3-phosphate <=> ADP + 1-Phosphatidyl-1D-myo-inositol 3,5-bisphosphate (R05802, EC 2.7.1.150). Catalysed by 1-phosphatidylinositol-3-phosphate 5-kinase: IL334_001182 (87953313), IL334_004767 (87956898).
  1-Phosphatidyl-1D-myo-inositol 3,5-bisphosphate => 1-Phosphatidyl-1D-myo-inositol 5-phosphate. 1-Phosphatidyl-1D-myo-inositol 3,5-bisphosphate + H2O <=> 1-Phosphatidyl-1D-myo-inositol 5-phosphate + Orthophosphate (R10928, EC 3.1.3.95). Catalysed by myotubularin-related protein 6/7/8: IL334_000239 (87952370).
  Phosphatidylinositol-3,4,5-trisphosphate => 1-Phosphatidyl-1D-myo-inositol 3,4-bisphosphate. Phosphatidylinositol-3,4,5-trisphosphate + H2O <=> 1-Phosphatidyl-1D-myo-inositol 3,4-bisphosphate + Orthophosphate (R09827, EC 3.1.3.36). Catalysed by inositol polyphosphate 5-phosphatase INPP5B/F: IL334_000395; synaptojanin: IL334_002684.
  1-Phosphatidyl-1D-myo-inositol 3,5-bisphosphate => 1-Phosphatidyl-1D-myo-inositol 3-phosphate. 1-Phosphatidyl-1D-myo-inositol 3,5-bisphosphate + H2O <=> 1-Phosphatidyl-1D-myo-inositol 3-phosphate + Orthophosphate (R12124, EC 3.1.3.-). Catalysed by phosphatidylinositol 3,5-bisphosphate 5-phosphatase: IL334_006519 (87958649).
  1-Phosphatidyl-1D-myo-inositol 4-phosphate => 1-Phosphatidyl-D-myo-inositol. 1-Phosphatidyl-1D-myo-inositol 4-phosphate + H2O <=> 1-Phosphatidyl-D-myo-inositol + Orthophosphate (R11680, EC 3.1.3.-). Catalysed by phosphatidylinositol 4-phosphatase: IL334_007888 (87960018).
  myo-Inositol 4-phosphate => myo-Inositol. myo-Inositol 4-phosphate + H2O <=> myo-Inositol + Orthophosphate (R01186, EC 3.1.3.25). Catalysed by myo-inositol-1(or 4)-monophosphatase: IL334_006672, IL334_007752.
  D-myo-Inositol 1,4,5-trisphosphate => 1D-myo-Inositol 1,4,5,6-tetrakisphosphate. ATP + D-myo-Inositol 1,4,5-trisphosphate <=> ADP + 1D-myo-Inositol 1,4,5,6-tetrakisphosphate (R05800, EC 2.7.1.151). Catalysed by inositol-polyphosphate multikinase: IL334_005794.
  1D-myo-Inositol 1,4,5,6-tetrakisphosphate => 1D-myo-Inositol 1,3,4,5,6-pentakisphosphate. ATP + 1D-myo-Inositol 1,4,5,6-tetrakisphosphate <=> ADP + 1D-myo-Inositol 1,3,4,5,6-pentakisphosphate (R05801, EC 2.7.1.151). Catalysed by inositol-polyphosphate multikinase: IL334_005794.
  Phytic acid => 1-Diphosinositol pentakisphosphate. ATP + Phytic acid <=> ADP + 1-Diphosinositol pentakisphosphate (R05799, EC 2.7.4.24). Catalysed by inositol-hexakisphosphate/diphosphoinositol-pentakisphosphate 1-kinase: IL334_005318 (87957449).
  1-Diphosinositol pentakisphosphate => 1D-myo-Inositol 1,5-bis(diphosphate) 2,3,4,6-tetrakisphosphate. ATP + 1-Diphosinositol pentakisphosphate <=> ADP + 1D-myo-Inositol 1,5-bis(diphosphate) 2,3,4,6-tetrakisphosphate (R10548, EC 2.7.4.21). Catalysed by inositol-hexakisphosphate 5-kinase: IL334_004487 (87956618).
  Phytic acid => 5-PP-InsP5. ATP + Phytic acid <=> ADP + 5-PP-InsP5 (R09087, EC 2.7.4.21). Catalysed by inositol-hexakisphosphate 5-kinase: IL334_004487.
  5-PP-InsP5 => 1D-myo-Inositol 1,5-bis(diphosphate) 2,3,4,6-tetrakisphosphate. ATP + 5-PP-InsP5 <=> ADP + 1D-myo-Inositol 1,5-bis(diphosphate) 2,3,4,6-tetrakisphosphate (R08964, EC 2.7.4.24). Catalysed by inositol-hexakisphosphate/diphosphoinositol-pentakisphosphate 1-kinase: IL334_005318.
  D-Glucose 6-phosphate <=> 1D-myo-Inositol 3-phosphate (R07324, EC 5.5.1.4). Catalysed by myo-inositol-1-phosphate synthase: IL334_002667 (87954798).
  1D-chiro-Inositol <=> 1-Keto-D-chiro-inositol. 1D-chiro-Inositol + NAD+ <=> 1-Keto-D-chiro-inositol + NADH + H+ (R09951, EC 1.1.1.369). Catalysed by myo-inositol 2-dehydrogenase / D-chiro-inositol 1-dehydrogenase: IL334_002247, IL334_002996.
